A KEGG organism pathway
Organism: Trifolium pratense (red clover) (Eukaryotes > Plants > Eudicots > Pea family)
The steps and any description are KEGG's general ones. This genome's genes are matched to them by orthology.

Reaction sequence 1:
1) D-Ribulose 1,5-bisphosphate => 2-Phosphoglycolate + 3-Phospho-D-glycerate. D-Ribulose 1,5-bisphosphate + Oxygen <=> 3-Phospho-D-glycerate + 2-Phosphoglycolate (R03140, EC 4.1.1.39). Catalysed by ribulose-bisphosphate carboxylase large chain: rbcL (54614133); ribulose-bisphosphate carboxylase small chain: 123907074, 123910921, 123910922.
2) 2-Phosphoglycolate => Glycolate. 2-Phosphoglycolate + H2O <=> Glycolate + Orthophosphate (R01334, EC 3.1.3.18). Catalysed by phosphoglycolate phosphatase: 123889361, 123889366, 123888503, 123898786.
3) Glycolate + Oxygen <=> Glyoxylate + Hydrogen peroxide (R00475, EC 1.1.3.15). Catalysed by (S)-2-hydroxy-acid oxidase: 123898378, 123914335, 123914336, 123914337.
4) Hydrogen peroxide => Oxygen. 2 Hydrogen peroxide <=> Oxygen + 2 H2O (R00009, EC 1.11.1.6). Catalysed by catalase: 123899287.
5) From the product of step 3: Glyoxylate + L-Glutamate => 2-Oxoglutarate + Glycine. Glycine + 2-Oxoglutarate <=> Glyoxylate + L-Glutamate (R00372, EC 2.6.1.4, 2.6.1.44). Catalysed by alanine-glyoxylate transaminase / serine-glyoxylate transaminase / serine-pyruvate transaminase: 123923206, 123917299; glutamate--glyoxylate aminotransferase: 123908296.
Alternative to step 5: Glyoxylate => Glycine. L-Alanine + Glyoxylate <=> Pyruvate + Glycine (R00369, EC 2.6.1.44). Catalysed by alanine-glyoxylate transaminase / serine-glyoxylate transaminase / serine-pyruvate transaminase: 123923206, 123917299; glutamate--glyoxylate aminotransferase: 123908296.
6) Glycine => L-Serine. 5,10-Methylenetetrahydrofolate + Glycine + H2O <=> Tetrahydrofolate + L-Serine (R00945, EC 2.1.2.1). Catalysed by glycine hydroxymethyltransferase: 123920157, 123910466, 123910726, 123896927, 123897899, 123914215, 123903748, 123903753, 123905595.
7) L-Serine + Glyoxylate <=> Hydroxypyruvate + Glycine (R00588, EC 2.6.1.45). Catalysed by alanine-glyoxylate transaminase / serine-glyoxylate transaminase / serine-pyruvate transaminase: 123923206, 123917299.
8) Hydroxypyruvate => D-Glycerate. D-Glycerate + NAD+ <=> Hydroxypyruvate + NADH + H+ (R01388, EC 1.1.1.29, 1.1.1.81). Catalysed by glycerate dehydrogenase: 123902611; glyoxylate/hydroxypyruvate reductase: 123891858, 123891919, 123892782, 123895700, 123898013, 123900122. Alternatively: D-Glycerate + NADP+ <=> Hydroxypyruvate + NADPH + H+ (R01392, EC 1.1.1.79, 1.1.1.81). Catalysed by glyoxylate/hydroxypyruvate reductase: 123891858, 123891919, 123892782, 123895700, 123898013, 123900122; glyoxylate/succinic semialdehyde reductase: 123883134, 123894128.
9) D-Glycerate => 3-Phospho-D-glycerate. ATP + D-Glycerate <=> ADP + 3-Phospho-D-glycerate (R01514, EC 2.7.1.31). Catalysed by D-glycerate 3-kinase: 123897445.
10) From the product of step 7: Glycine => Ammonia. Glycine + Tetrahydrofolate + NAD+ <=> 5,10-Methylenetetrahydrofolate + Ammonia + CO2 + NADH + H+ (R01221, EC 1.4.1.27). Catalysed by glycine cleavage system P protein (glycine dehydrogenase): 123916861; dihydrolipoyl dehydrogenase: 123885318, 123885417, 123907229, 123921189; glycine cleavage system T protein (aminomethyltransferase): 123907850; glycine cleavage system H protein: 123907686, 123907922, 123900979.

Reaction sequence 2:
1) Acetyl-CoA + Oxaloacetate <=> Citrate. Citrate + CoA <=> Acetyl-CoA + H2O + Oxaloacetate (R00351, EC 2.3.3.1). Catalysed by citrate synthase: 123882239, 123899964, 123917191.
2) Citrate <=> cis-Aconitate. Citrate <=> cis-Aconitate + H2O (R01325, EC 4.2.1.3). Catalysed by aconitate hydratase: 123920304, 123908006, 123893094, 123897459, 123897509.
3) cis-Aconitate <=> Isocitrate. Isocitrate <=> cis-Aconitate + H2O (R01900, EC 4.2.1.3). Catalysed by aconitate hydratase: 123920304, 123908006, 123893094, 123897459, 123897509.
4) Isocitrate => Glyoxylate. Isocitrate <=> Succinate + Glyoxylate (R00479, EC 4.1.3.1). Catalysed by isocitrate/methylisocitrate lyase: 123920280.
5) Acetyl-CoA + Glyoxylate <=> (S)-Malate. (S)-Malate + CoA <=> Acetyl-CoA + H2O + Glyoxylate (R00472, EC 2.3.3.9). Catalysed by malate synthase: 123885816.
6) (S)-Malate <=> Oxaloacetate. (S)-Malate + NAD+ <=> Oxaloacetate + NADH + H+ (R00342, EC 1.1.1.37). Catalysed by malate dehydrogenase: 123884259, 123895777, 123903023; malate dehydrogenase: 123884257, 123908701, 123909054, 123895313, 123918093.

Further reactions:
Acetyl-CoA => Acetoacetyl-CoA. 2 Acetyl-CoA <=> CoA + Acetoacetyl-CoA (R00238, EC 2.3.1.9). Catalysed by acetyl-CoA C-acetyltransferase: 123921710, 123905873.
Formate <=> CO2. Formate + NAD+ <=> H+ + CO2 + NADH (R00519, EC 1.17.1.9). Catalysed by formate dehydrogenase: 123906563.
Oxalate => Oxalyl-CoA. ATP + Oxalate + CoA <=> AMP + Diphosphate + Oxalyl-CoA (R01558, EC 6.2.1.8). Catalysed by oxalate---CoA ligase: 123907891.
Glycolate <=> Glyoxylate. Glycolate + NADP+ <=> Glyoxylate + NADPH + H+ (R00465, EC 1.1.1.79). Catalysed by glyoxylate/hydroxypyruvate reductase: 123891858, 123891919, 123892782, 123895700, 123898013, 123900122; glyoxylate/succinic semialdehyde reductase: 123883134, 123894128.
Glycolate <=> Glyoxylate. Glycolate + NAD+ <=> Glyoxylate + NADH + H+ (R00717, EC 1.1.1.29). Catalysed by glycerate dehydrogenase: 123902611.
L-Glutamate => L-Glutamine. ATP + L-Glutamate + Ammonia <=> ADP + Orthophosphate + L-Glutamine (R00253, EC 6.3.1.2). Catalysed by glutamine synthetase: 123920715, 123897368, 123912990, 123913320.
L-Glutamine + 2-Oxoglutarate => L-Glutamate. 2 L-Glutamate + 2 Oxidized ferredoxin <=> L-Glutamine + 2-Oxoglutarate + 2 Reduced ferredoxin + 2 H+ (R00021, EC 1.4.7.1). Catalysed by glutamate synthase (ferredoxin): 123893182.
Acetate => Acetyl-CoA. ATP + Acetate + CoA <=> AMP + Diphosphate + Acetyl-CoA (R00235, EC 6.2.1.1). Catalysed by acetyl-CoA synthetase: 123892960; acetate/butyrate---CoA ligase: 123882062, 123911377.
N-Formylderivatives => Formate. Formamide + H2O <=> Formate + Ammonia (R00524, EC 3.5.1.49). Catalysed by formamidase: 123919757.
N-Formylderivatives => Formate. 10-Formyltetrahydrofolate + H2O <=> Formate + Tetrahydrofolate (R00944, EC 3.5.1.10). Catalysed by formyltetrahydrofolate deformylase: 123892670, 123911391.

Compounds on the reference map, across all species:
Oxygen; CO2; Ammonia; Pyruvate; Acetyl-CoA; L-Glutamate; 2-Oxoglutarate; Hydrogen peroxide; Acetate; Oxaloacetate; Glycine; Succinate; Glyoxylate; Formate; L-Glutamine; L-Serine; Succinyl-CoA; Propanoyl-CoA; Glycerone phosphate; Butanoyl-CoA; (S)-Malate; Citrate; Glycolate; Hydroxypyruvate; 3-Phospho-D-glycerate; Oxalate; D-Glycerate; Glycolaldehyde; Isocitrate; Oxalyl-CoA; Acetoacetyl-CoA; cis-Aconitate; meso-Tartaric acid; 2-Phospho-D-glycerate; (S)-Methylmalonyl-CoA; Formyl-CoA; Crotonoyl-CoA; Pentanoyl-CoA; (R,R)-Tartaric acid; Dihydroxyfumarate; 2-Phosphoglycolate; 4-Hydroxy-2-oxoglutarate; 2-Hydroxy-3-oxopropanoate; D-Ribulose 1,5-bisphosphate; (R)-Methylmalonyl-CoA; Ethylene glycol; Mesaconate; 3-Ethylmalate; 3-Oxalomalate; 3-Propylmalate; Formyl phosphate; 2-Hydroxy-3-oxoadipate; 2-Hydroxy-3-oxosuccinate; trans-2,3-Epoxysuccinate; (R)-3-Hydroxybutanoyl-CoA; L-threo-3-Methylaspartate; L-Malyl-CoA; L-erythro-3-Methylmalyl-CoA; 2-Methylfumaryl-CoA; N-Formylderivatives; (2S)-Ethylmalonyl-CoA; (2S)-Methylsuccinyl-CoA; (2R)-Ethylmalonyl-CoA; D-Ribulose 1-phosphate

This pathway is Glyoxylate and dicarboxylate metabolism - Trifolium pratense (red clover).
KEGG pathway tpra00630
Class: Metabolism > Carbohydrate metabolism

Modules complete in this genome:
Glyoxylate cycle (M00012)
Glycine cleavage system (M00621)
Photorespiration (M00532)

Related pathways:
Glycolysis / Gluconeogenesis; Citrate cycle (TCA cycle); Pentose phosphate pathway; Ascorbate and aldarate metabolism; Fatty acid degradation; Purine metabolism; Alanine, aspartate and glutamate metabolism; Glycine, serine and threonine metabolism; Pyruvate metabolism; Carbon fixation by Calvin cycle; Vitamin B6 metabolism; Nitrogen metabolism
